MapMan bin: Cytoskeleton organisation > plastid movement > motility factor (CHUP)
Species: Beta vulgaris
Database: MapMan bin assignment (PLAZA 5.0)
Identifier: 20.5.1
Parent bin: Cytoskeleton organisation > plastid movement

Genes assigned to this bin (1):
- EL10Ac5g11774
